Aromatic amino acid biosynthesis in Methanobacterium lacus AL-21

Genome GCF_000191585.1 (Euryarchaeota); 16 of 23 orthologous groups present.

- AroD, 3-dehydroquinate dehydratase (COG0710; EC 4.2.1.10): METBO_RS03210 (WP_013644232.1, 225 aa)
- AroE, Shikimate 5-dehydrogenase (COG0169; EC 1.1.1.25): METBO_RS03180 (WP_013644226.1, 286 aa)
- AroK2, Archaeal shikimate kinase (COG1685; EC 2.7.1.71): METBO_RS09440 (WP_013645481.1, 301 aa)
- AroA, 5-enolpyruvylshikimate-3-phosphate synthase (COG0128; EC 2.5.1.19): METBO_RS04755 (WP_013644540.1, 420 aa)
- AroC, Chorismate synthase (COG0082; EC 4.2.3.5): METBO_RS05465 (WP_013644684.1, 363 aa)
- PheA, Chorismate mutase (COG1605; EC 5.4.99.5): METBO_RS09435 (WP_013645480.1, 97 aa)
- PheA2, Prephenate dehydratase (COG0077; EC 4.2.1.51): METBO_RS01520 (WP_013643903.1, 276 aa)
- TyrA, Prephenate dehydrogenase (COG0287; EC 1.3.1.12): METBO_RS10195 (WP_013645633.1, 435 aa)
- TrpE, Anthranilate/para-aminobenzoate synthases component I (COG0147): METBO_RS10120 (WP_013645618.1, 461 aa)
- PabA, Anthranilate/para-aminobenzoate synthase component II (glutamine amidotransferase) (COG0512): METBO_RS10115 (WP_013645617.1, 191 aa)
- TrpD, Anthranilate phosphoribosyltransferase glycosyltransferase domain (COG0547; EC 2.4.2.18): METBO_RS10090 (WP_013645612.1, 348 aa)
- TrpF, Phosphoribosylanthranilate isomerase (COG0135; EC 5.3.1.24): METBO_RS10105 (WP_013645615.1, 235 aa)
- TrpC, Indole-3-glycerol phosphate synthase (COG0134; EC 4.1.1.48): METBO_RS10110 (WP_013645616.1, 278 aa)
- TrpA, Tryptophan synthase alpha chain (COG0159; EC 4.2.1.20): METBO_RS10095 (WP_013645613.1, 274 aa)
- TrpB, Tryptophan synthase beta chain (COG0133; EC 4.2.1.20): METBO_RS10100 (WP_013645614.1, 393 aa)
- TrpB2, Predicted alternative tryptophan synthase beta-subunit (paralog of TrpB) (COG1350; EC 4.2.1.20): METBO_RS00340 (WP_013643674.1, 430 aa)
Not found in this genome: AroGA (COG2876), AroG1 (COG0722), AroG2 (COG3200), AroB (COG0337), AroQ (COG0757), AroK (COG0703), AroH (COG4401)
